Vesicle trafficking > post-Golgi trafficking > clathrin coated vesicle (CCV) machinery > AP-3 cargo adaptor complex > large subunit delta (AP3D)
Vaccinium macrocarpon, MapMan bin assignment (PLAZA 5.0)

Identifier: 22.3.1.4.1
Parent bin: Vesicle trafficking > post-Golgi trafficking > clathrin coated vesicle (CCV) machinery > AP-3 cargo adaptor complex

Genes assigned to this bin (1):
- vmacro17703
